MapMan bin: Redox homeostasis > controlled reactive oxygen generation
Species: Schrenkiella parvula
Database: MapMan bin assignment (PLAZA 5.0)
Identifier: 10.1
Parent bin: Redox homeostasis
Child terms with annotated genes: Redox homeostasis > controlled reactive oxygen generation > NADPH-oxidase (Rboh) (10); Redox homeostasis > controlled reactive oxygen generation > xanthine dehydrogenase (1)

Redox homeostasis > controlled reactive oxygen generation > NADPH-oxidase (Rboh) (10):
- Sp1g07690
- Sp1g17140
- Sp2g00650
- Sp2g18410
- Sp5g15710
- Sp6g06210
- Sp6g13240
- Sp6g21670
- Sp6g35480
- Sp7g23080

Redox homeostasis > controlled reactive oxygen generation > xanthine dehydrogenase (1):
- Sp7g32650
